Pathway: IgSF CAM signaling - Micropterus salmoides (largemouth bass) (part 2 of 2)
KEGG pathway msam04517
Organism: Micropterus salmoides (largemouth bass) (Eukaryotes > Animals > Fishes > other Teleostei)
The steps and any description are KEGG's general ones. This genome's genes are matched to them by orthology.

Genes:
- il1rapl1a (119904313): interleukin-1 receptor accessory protein-like 1-A isoform X1 [K05170]
- baiap2a (119890610): brain-specific angiogenesis inhibitor 1-associated protein 2a isoform X1 [K05627]
- zgc:158689 (119897527): brain-specific angiogenesis inhibitor 1-associated protein 2 [K05627]
- 119915519: brain-specific angiogenesis inhibitor 1-associated protein 2-like isoform X1 [K05627]
- magi2a (119917966): atrophin-1 interacting protein 1 [K05629]
- 119905872: cadherin-1-like [K05689]
- 119905873: cadherin-1-like [K05689]
- 119917376: B-cadherin-like [K05689]
- 119881916: actin, cytoplasmic-like [K05692]
- actb2 (119885147): actin, cytoplasmic 2 [K05692]
- 119891579: actin, non-muscle 6.2 [K05692]
- 119891581: actin, non-muscle 6.2-like [K05692]
- 119891582: actin-3-like isoform X1 [K05692]
- 119891583: actin-3-like isoform X1 [K05692]
- 119891830: actin, cytoplasmic-like [K05692]
- 119892335: actin, cytoplasmic-like [K05692]
- 119898717: actin, cytoplasmic 2 [K05692]
- 119898722: actin, cytoplasmic 2 [K05692]
- ptprfa (119901272): protein tyrosine phosphatase receptor type Fa isoform X1 [K05695; EC 3.1.3.48]
- 119901847: receptor-type tyrosine-protein phosphatase F isoform X1 [K05695; EC 3.1.3.48]
- ptpn6 (119897428): tyrosine-protein phosphatase non-receptor type 6 isoform X1 [K05697; EC 3.1.3.48]
- actn4 (119883082): alpha-actinin-4 isoform X1 [K05699]
- actn1 (119910228): alpha-actinin-1 isoform X1 [K05699]
- 119915675: vinculin [K05700]
- 119917713: vinculin-like isoform X1 [K05700]
- tjp1a (119889744): LOW QUALITY PROTEIN: tight junction protein ZO-1 [K05701]
- 119890020: tight junction protein ZO-1-like [K05701]
- tjp1b (119893804): tight junction protein ZO-1 isoform X1 [K05701]
- afdna (119908611): afadin [K05702]
- 119910799: afadin [K05702]
- fynb (119908832): tyrosine-protein kinase fynb isoform X1 [K05703; EC 2.7.10.2]
- 119910684: LOW QUALITY PROTEIN: tyrosine-protein kinase fyna-like [K05703; EC 2.7.10.2]
- 119886292: proto-oncogene tyrosine-protein kinase Src-like isoform X1 [K05704; EC 2.7.10.2]
- src (119905139): proto-oncogene tyrosine-protein kinase Src [K05704; EC 2.7.10.2]
- zmp:0000001082 (119899752): integrin alpha-D isoform X1 [K05718]
- 119899876: integrin alpha-L-like isoform X1 [K05718]
- 119901714: integrin beta-1-like [K05719]
- 119906664: integrin beta-1-like isoform X1 [K05719]
- 119897851: focal adhesion kinase 1-like isoform X1 [K05725; EC 2.7.10.2]
- ptk2aa (119906977): protein tyrosine kinase 2aa isoform X1 [K05725; EC 2.7.10.2]
- bcar1 (119894442): breast cancer anti-estrogen resistance protein 1 isoform X1 [K05726]
- 119890227: tyrosine-protein kinase CSK [K05728; EC 2.7.10.4]
- 119894348: tyrosine-protein kinase CSK-like [K05728; EC 2.7.10.4]
- 119895607: serine/threonine-protein kinase PAK 3 isoform X1 [K05733; EC 2.7.11.1]
- pak4 (119882534): serine/threonine-protein kinase PAK 4 isoform X1 [K05734; EC 2.7.11.1]
- pak6b (119909398): serine/threonine-protein kinase PAK 6b [K05735; EC 2.7.11.1]
- 119910726: serine/threonine-protein kinase PAK 4 [K05735; EC 2.7.11.1]
- pak5 (119908438): serine/threonine-protein kinase PAK 5 isoform X1 [K05736; EC 2.7.11.1]
- git1 (119883239): ARF GTPase-activating protein GIT1 isoform X1 [K05737]
- arpc5b (119900431): actin-related protein 2/3 complex subunit 5b [K05754]
- 119902632: actin-related protein 2\/3 complex subunit 5-like [K05754]
- 119885658: actin-related protein 2\/3 complex subunit 4 [K05755]
- arpc4 (119885767): actin-related protein 2/3 complex subunit 4 [K05755]
- arpc3 (119914201): actin-related protein 2/3 complex subunit 3 [K05756]
- arpc1a (119898735): actin-related protein 2/3 complex subunit 1A [K05757]
- arpc1b (119898739): actin-related protein 2/3 complex subunit 1B [K05757]
- zgc:86896 (119918727): actin-related protein 2/3 complex subunit 1A-A [K05757]
- arpc2 (119903714): actin-related protein 2/3 complex subunit 2 [K05758]
- 119902878: radixin-like [K05762]
- 119904459: radixin isoform X1 [K05762]
- 119888666: moesin-like isoform X1 [K05763]
- 119895167: moesin isoform X1 [K05763]
- lyn (119902531): tyrosine-protein kinase Lyn isoform X1 [K05854; EC 2.7.10.2]
- lck (119910103): tyrosine-protein kinase Lck [K05856; EC 2.7.10.2]
- 119893498: 1-phosphatidylinositol 4,5-bisphosphate phosphodiesterase gamma-2-like [K05859; EC 3.1.4.11]
- prkci (119901876): protein kinase C iota type isoform X1 [K06069; EC 2.7.11.13]
- nectin1b (119882315): nectin cell adhesion molecule 1b isoform X1 [K06081]
- 119896043: nectin-1-like [K06081]
- si:ch211-214p13.3 (119904200): nectin-1 isoform X1 [K06081]
- lmo7b (119890129): LIM domain only protein 7b isoform X1 [K06084]
- 119904348: LIM domain only protein 7-like isoform X1 [K06084]
- ssx2ipa (119887239): synovial sarcoma, X breakpoint 2 interacting protein [K06085]
- si:ch211-286b5.4 (119899529): synovial sarcoma, X breakpoint 2 interacting protein [K06085]
- 119900643: synovial sarcoma, X breakpoint 2 interacting protein [K06085]
- 119916947: sorbin and SH3 domain containing protein 1 [K06086]
- f11r.1 (119894981): F11 receptor, tandem duplicate 1 [K06089]
- 119893067: partitioning defective protein 6 [K06093]
- pard6a (119893857): partitioning defective 6 homolog alpha [K06093]
- pard6b (119905808): partitioning defective 6 homolog beta [K06093]
- pard6gb (119907391): par-6 family cell polarity regulator gamma b [K06093]
- si:dkey-92j12.5 (119899127): multiple PDZ domain protein [K06095]
- 119911863: multiple PDZ domain protein [K06095]
- 119891217: tight junction protein 2 [K06098]
- tjp2a (119914138): tight junction protein 2 [K06098]
- 119902312: peripheral plasma membrane protein CASK-like isoform X1 [K06103; EC 2.7.11.1]
- caska (119904601): peripheral plasma membrane protein CASK isoform X1 [K06103; EC 2.7.11.1]
- sptan1 (119914545): spectrin alpha chain, non-erythrocytic 1 isoform X1 [K06114]
- 119882832: spectrin beta chain, non-erythrocytic 4-like isoform X1 [K06115]
- sptbn4a (119894756): spectrin beta chain, non-erythrocytic 4 [K06115]
- 119899863: spectrin beta chain, non-erythrocytic 1-like isoform X1 [K06115]
- sptbn5 (119910461): spectrin beta chain, non-erythrocytic 5 isoform X1 [K06115]
- 119911515: LOW QUALITY PROTEIN: spectrin beta chain, non-erythrocytic 1-like [K06115]
- pdpk1b (119915538): 3-phosphoinositide-dependent protein kinase 1 [K06276; EC 2.7.11.1]
- 119894292: T-cell surface antigen CD2-like [K06449]
- 119903450: T-cell surface antigen CD2-like isoform X1 [K06449]
- 119915938: integrin alpha-D-like isoform X1 [K06461]
- itgb2 (119903528): integrin beta-2 [K06464]
- 119910783: integrin beta-2-like [K06464]
- si:dkey-1h24.6 (119902709): cytotoxic T-lymphocyte protein 4 [K06470]
- itga4 (119904395): LOW QUALITY PROTEIN: integrin alpha-4 [K06483]
- itga5 (119905181): integrin alpha-5 [K06484]
- ncam1b (119883479): neural cell adhesion molecule 1b isoform X1 [K06491]
- ncam1a (119895014): neural cell adhesion molecule 1a isoform X1 [K06491]
- ncam3 (119897945): neural cell adhesion molecule 1 [K06491]
- 119904098: neural cell adhesion molecule 2-like isoform X1 [K06491]
- 119892793: integrin beta-3-like [K06493]
- 119916149: integrin beta-3-like [K06493]
- 119912200: uncharacterized protein LOC119912200 isoform X1 [K06511]
- 119912202: CD48 antigen-like isoform X1 [K06511]
- 119897390: nectin-2-like isoform X1 [K06531]
- pvrl2l (119906980): PVR cell adhesion molecule related 2 like isoform X1 [K06531]
- 119900172: LOW QUALITY PROTEIN: neural cell adhesion molecule L1.1-like [K06550]
- 119905023: neural cell adhesion molecule L1.1-like isoform X1 [K06550]
- l1cama (119905493): neural cell adhesion molecule L1.2 isoform X1 [K06550]
- cd226 (119909081): CD226 antigen isoform X1 [K06567]
- nectin3a (119882858): nectin-3-like protein isoform X1 [K06592]
- nectin3b (119895731): nectin-3-like protein isoform X1 [K06592]
- nectin4b (119901765): nectin-4 isoform X1 [K06593]
- nectin4a (119912249): nectin-4 [K06593]
- abl1 (119914667): tyrosine-protein kinase ABL1 isoform X1 [K06619; EC 2.7.10.2]
- nrp1a (119906677): neuropilin 1 [K06724]
- 119913397: uncharacterized protein LOC119913397 [K06733]
- jam2a (119902481): junctional adhesion molecule 2A isoform X1 [K06735]
- jam2b (119904275): junctional adhesion molecule 2b [K06735]
- 119901259: cadherin-2-like [K06736]
- cdh2 (119902063): cadherin-2 [K06736]
- robo1 (119882256): roundabout homolog 1 isoform X1 [K06753]
- 119895371: LOW QUALITY PROTEIN: roundabout homolog 1-like [K06753]
- robo2 (119883498): roundabout homolog 2 isoform X1 [K06754]
- 119895955: roundabout homolog 2-like isoform X1 [K06754]
- robo3 (119895774): roundabout homolog 3 isoform X1 [K06755]
- 119894232: neuronal cell adhesion molecule-like isoform X1 [K06756]
- nrcama (119918388): neuronal cell adhesion molecule a isoform X1 [K06756]
- nfasca (119886018): neurofascin homolog (chicken) a isoform X1 [K06757]
- nfascb (119905321): neurofascin [K06757]
- 119893948: contactin-1a-like [K06759]
- cntn1b (119918502): contactin 1b [K06759]
- cntn2 (119886620): contactin-2 isoform X1 [K06760]
- dcc (119914455): netrin receptor DCC isoform X1 [K06765]
- mpz (119901746): myelin protein P0 isoform X1 [K06770]
- 119894703: myelin-associated glycoprotein-like isoform X1 [K06771]
- 119897225: myelin-associated glycoprotein-like [K06771]
- 119898315: myelin-associated glycoprotein-like isoform X1 [K06771]
- 119886260: receptor-type tyrosine-protein phosphatase S-like [K06777; EC 3.1.3.48]
- 119899130: receptor-type tyrosine-protein phosphatase delta-like isoform X1 [K06777; EC 3.1.3.48]
- 119912904: receptor-type tyrosine-protein phosphatase delta-like isoform X1 [K06777; EC 3.1.3.48]
- ptprsa (119900547): receptor-type tyrosine-protein phosphatase S isoform X1 [K06778; EC 3.1.3.48]
- 119902189: LOW QUALITY PROTEIN: receptor-type tyrosine-protein phosphatase S-like [K06778; EC 3.1.3.48]
- cadm3 (119901748): cell adhesion molecule 3 isoform X1 [K06780]
- cadm1b (119882541): cell adhesion molecule 1b isoform X1 [K06781]
- cadm1a (119895187): cell adhesion molecule 1a isoform X1 [K06781]
- 119883478: cell adhesion molecule 2-like isoform X1 [K06782]
- cadm2a (119894917): cell adhesion molecule 2a isoform X1 [K06782]
- cadm4 (119897321): cell adhesion molecule 4 isoform X1 [K06783]
- robo4 (119895848): roundabout homolog 1 isoform X1 [K06784]
- jam3a (119883443): junctional adhesion molecule 3B [K06785]
- 119895586: junctional adhesion molecule 3B-like [K06785]
- igsf5b (119882998): immunoglobulin superfamily member 5 isoform X1 [K06786]
- igsf5a (119896164): immunoglobulin superfamily member 5 [K06786]
- esamb (119883440): endothelial cell-selective adhesion molecule [K06787]
- esama (119895458): endothelial cell adhesion molecule a [K06787]
- 119916739: LOW QUALITY PROTEIN: endothelial cell-selective adhesion molecule-like [K06787]
- vsig8b (119892434): V-set and immunoglobulin domain-containing protein 8b [K06788]
- cxadr (119895046): coxsackievirus and adenovirus receptor homolog [K06788]
- 119901562: coxsackievirus and adenovirus receptor homolog [K06788]
- 119915067: coxsackievirus and adenovirus receptor homolog [K06788]
- clmpb (119882966): CXADR-like membrane protein [K06789]
- 119895882: CXADR-like membrane protein [K06789]
- nrp2a (119902620): neuropilin-2a isoform X1 [K06819]
- 119903877: neuropilin-2-like isoform X1 [K06819]
- plxna1b (119885427): plexin A [K06820]
- 119886299: plexin A [K06820]
- plxna3 (119905513): plexin A [K06820]
- plxna2 (119905628): plexin A [K06820]
- plxna4 (119918150): plexin A [K06820]
- slit1b (119897773): slit 1 [K06838]
- 119917203: slit 1 [K06838]
- slit2 (119899060): slit 2 [K06839]
- ntn1b (119883690): netrin 1 [K06843]
- ntn1a (119899262): netrin 1 [K06843]
- ntn5 (119913444): netrin 1 [K06843]
- ntn2 (119916325): netrin 1 [K06843]
- foxo1a (119883199): forkhead box protein O1-A [K07201]
- 119895711: forkhead box protein O1-A-like [K07201]
- ptpn11b (119905928): tyrosine-protein phosphatase non-receptor type 11b isoform X1 [K07293; EC 3.1.3.48]
- ptpn11a (119915161): tyrosine-protein phosphatase non-receptor type 11 isoform X1 [K07293; EC 3.1.3.48]
- lcp2b (119889102): lymphocyte cytosolic protein 2 [K07361]
- lcp2a (119895199): lymphocyte cytosolic protein 2 [K07361]
- nck1b (119910373): NCK adaptor protein 1 [K07365]
- 119896303: tubulin alpha chain-like [K07374]
- 119900328: tubulin alpha-1A chain-like [K07374]
- 119900336: tubulin alpha-1A chain-like [K07374]
- 119900344: tubulin alpha chain-like [K07374]
- 119903977: tubulin alpha chain isoform X1 [K07374]
- 119903978: tubulin alpha chain-like isoform X1 [K07374]
- 119905028: tubulin alpha chain-like [K07374]
- 119905116: tubulin alpha-1B chain-like [K07374]
- tuba1a (119905117): tubulin alpha-1A chain [K07374]
- 119905118: tubulin alpha chain-like [K07374]
- 119905160: tubulin alpha-1B chain [K07374]
- tuba5 (119905211): tubulin alpha 5 [K07374]
- 119915733: tubulin alpha-8 chain-like [K07374]
- 119918273: tubulin alpha chain-like [K07374]
- tubb1 (119885698): tubulin beta-1 chain [K07375]
- tubb4bl (119891091): tubulin beta-4B chain isoform X1 [K07375]
- tubb2b (119891766): tubulin beta-2b chain [K07375]
- tubb5 (119897400): tubulin beta-5 chain [K07375]
- 119899482: tubulin beta-4B chain-like [K07375]
- 119901450: tubulin beta-5 chain [K07375]
- 119902057: tubulin beta chain-like isoform X1 [K07375]
- 119907024: tubulin beta chain-like [K07375]
- 119910866: tubulin beta-4B chain [K07375]
- nlgn3a (119889326): neuroligin-3a isoform X1 [K07378]
- nlgn3b (119895331): neuroligin-3b isoform X1 [K07378]
- nlgn2b (119896014): neuroligin-2b [K07378]
- nlgn1 (119901252): neuroligin-1 [K07378]
- 119904264: neuroligin-4, X-linked-like [K07378]
- nlgn4xa (119905456): neuroligin 4 X-linked a [K07378]
- nlgn2a (119912872): neuroligin-2a isoform X1 [K07378]
- cntnap1 (119892141): contactin associated protein 1 [K07379]
- 119902547: contactin associated protein-like 2 [K07380]
- cntnap2a (119908568): contactin associated protein-like 2 [K07380]
- unc5a (119889135): netrin receptor UNC5A isoform X1 [K07521]
- si:ch73-72b7.1 (119891346): netrin receptor UNC5C isoform X1 [K07521]
- unc5db (119891801): netrin receptor UNC5D isoform X1 [K07521]
- unc5c (119914292): netrin receptor UNC5C isoform X1 [K07521]
- 119914541: netrin receptor UNC5D-like [K07521]
- unc5b (119917086): netrin receptor UNC5B [K07521]
- lrrc4cb (119889699): leucine-rich repeat-containing protein 4C [K07523]
- lrrc4ca (119893090): leucine rich repeat containing 4C, genome duplicate a [K07523]
- srgap2 (119885586): SLIT-ROBO Rho GTPase-activating protein 2 isoform X1 [K07526]
- 119885946: SLIT-ROBO Rho GTPase-activating protein 3-like isoform X1 [K07526]
- srgap3 (119886375): SLIT-ROBO Rho GTPase-activating protein 3 isoform X1 [K07526]
- srgap1a (119894252): SLIT-ROBO Rho GTPase-activating protein 1 isoform X1 [K07526]
- 119895583: SLIT-ROBO Rho GTPase-activating protein 1-like isoform X1 [K07526]
- 119895189: ras-related protein Rap-1b [K07836]
- arf6a (119909109): ADP-ribosylation factor 6a [K07941]
- arf6b (119910118): ADP-ribosylation factor 6b [K07941]
- 119910497: ADP-ribosylation factor 6 [K07941]
- si:ch73-264p11.1 (119913197): SH2 domain-containing protein 1B [K07989]
- 119916729: SH2 domain-containing protein 1B [K07989]
- 119889405: SH2 domain-containing protein 1A [K07990]
- ezrb (119908806): ezrin b [K08007]
- ezra (119910168): ezrin a [K08007]
- rapgef2 (119888255): rap guanine nucleotide exchange factor 2 isoform X1 [K08018]
- rapgef6 (119894871): Rap guanine nucleotide exchange factor 6 [K08020]
- ptprz1a (119893689): receptor-type tyrosine-protein phosphatase zeta isoform X1 [K08114; EC 3.1.3.48]
- ptprz1b (119918169): LOW QUALITY PROTEIN: receptor-type tyrosine-protein phosphatase zeta [K08114; EC 3.1.3.48]
- 119918523: LOW QUALITY PROTEIN: receptor-type tyrosine-protein phosphatase zeta-like [K08114; EC 3.1.3.48]
- triob (119897897): triple functional domain protein isoform X1 [K08810; EC 2.7.11.1]
- trioa (119906983): triple functional domain protein isoform X1 [K08810; EC 2.7.11.1]
- 119899093: ankyrin-2-like [K09255]
- ank2b (119912135): ankyrin-2b [K09255]
- 119915508: LOW QUALITY PROTEIN: ankyrin-3-like [K09259]
- 119916979: ankyrin-3-like isoform X1 [K09259]
- 119883289: myosin-9-like isoform X1 [K10352]
- 119883918: myosin-10 isoform X1 [K10352]
- 119894995: LOW QUALITY PROTEIN: myosin-11-like [K10352]
- 119899303: LOW QUALITY PROTEIN: myosin-10-like [K10352]
- 119899612: myosin-10-like [K10352]
- myh11a (119899618): myosin-11a isoform X1 [K10352]
- 119901589: myosin-8-like [K10352]
- dynll2a (119882793): dynein, light chain, LC8-type 2a [K10418]
- dynll1 (119891198): dynein light chain 1, cytoplasmic [K10418]
- dynll2b (119895802): dynein, light chain, LC8-type 2b [K10418]
- 119904686: microtubule-associated protein 2-like isoform X1 [K10430]
- myl6 (119886161): myosin light polypeptide 6 isoform X1 [K12751]
- zgc:153867 (119905491): myosin light polypeptide 6 isoform X1 [K12751]
- myl9b (119886947): myosin regulatory light polypeptide 9b [K12755]
- myl12.2 (119901911): myosin, light chain 12, genome duplicate 2 [K12757]
- myl12.1 (119911311): myosin, light chain 12, genome duplicate 1 [K12757]
- 119908534: CD2-associated protein [K13738]
- dok1a (119899842): docking protein 1 [K14752]
- dok1b (119912103): docking protein 1 [K14752]
- rims1b (119899776): regulating synaptic membrane exocytosis protein 1 isoform X1 [K15291]
- 119917560: regulating synaptic membrane exocytosis protein 1-like isoform X1 [K15291]
- 119893357: ELKS/Rab6-interacting/CAST family member 1-like isoform X1 [K16072]
- 119918310: ELKS/Rab6-interacting/CAST family member 1-like isoform X1 [K16072]
- lrfn5b (119909278): LOW QUALITY PROTEIN: leucine-rich repeat and fibronectin type-III domain-containing protein 5 [K16358]
- lrfn5a (119910787): leucine-rich repeat and fibronectin type-III domain-containing protein 5 [K16358]
- lrrc4ba (119893982): leucine-rich repeat-containing protein 4B [K16360]
- 119916324: leucine-rich repeat-containing protein 4B-like [K16360]
- 119895685: cytotoxic and regulatory T-cell molecule isoform X1 [K16361]
- gldn (119889913): gliomedin [K16364]
- iqgap1 (119890288): ras GTPase-activating-like protein IQGAP1 [K16848]
- zgc:101810 (119913339): actin-related protein 2 [K17260]
- actr2a (119915126): actin-related protein 2-A [K17260]
- 119917127: actin-related protein 2-B [K17260]
- 119898295: myelin basic protein-like [K17269]
- mbpa (119908104): myelin basic protein isoform X1 [K17269]
- prkcq (119918059): protein kinase C theta type [K18052; EC 2.7.11.13]
- nphs2 (119900475): podocin [K18268]
- 119897530: actin-related protein 3B-like [K18584]
- 119897543: actin-related protein 3B-like [K18584]
- 119903457: actin-related protein 3-like [K18584]
- 119904789: actin-related protein 3 [K18584]
- 119890724: peripheral myelin protein 22 [K19289]
- pmp22b (119916033): peripheral myelin protein 22 [K19289]
- prkcbb (119885905): protein kinase C beta type isoform X1 [K19662; EC 2.7.11.13]
- 119898769: protein kinase C beta type-like isoform X1 [K19662; EC 2.7.11.13]
- prkcg (119897496): protein kinase C gamma type [K19663; EC 2.7.11.13]
- 119904281: NCK adaptor protein 2 [K19862]
- mtss1 (119885603): protein MTSS 1 isoform X1 [K20128]
- mtss2b (119889884): protein MTSS 2 isoform X1 [K20128]
- mtss1la (119893807): MTSS I-BAR domain containing 2a isoform X1 [K20128]
- 119897871: protein MTSS 1-like isoform X1 [K20128]
- 119907941: protein MTSS 1-like isoform X1 [K20128]
- 119915356: protein MTSS 2-like [K20128]
- dok2 (119891554): docking protein 2 [K20234]
- grip2b (119885975): glutamate receptor-interacting protein 2 isoform X1 [K20251]
- grip1 (119895070): glutamate receptor-interacting protein 1 isoform X1 [K20251]
- grip2a (119905379): glutamate receptor-interacting protein 2a isoform X1 [K20251]
- caskin1 (119882757): caskin-1 isoform X1 [K21952]
- 119895441: caskin-2-like isoform X1 [K21952]
- 119898767: caskin-1-like isoform X1 [K21952]
- 119916612: caskin-2-like isoform X1 [K21952]
- si:dkey-197j19.6 (119886989): wiskott-Aldrich syndrome protein homolog [K23612]
- 119887218: neural Wiskott-Aldrich syndrome protein-like isoform X1 [K23612]
- wasla (119893875): WASP like actin nucleation promoting factor a isoform X1 [K23612]
- 119893964: WAS\/WASL-interacting protein family member 3-like [K23612]
- waslb (119918042): WASP like actin nucleation promoting factor b isoform X1 [K23612]
- sptbn2 (119895052): spectrin family protein isoform X1 [K23932]
- 119886401: band 4.1-like protein 1/2/3 [K23961]
- 119897384: band 4.1-like protein 1/2/3 [K23961]
- epb41l3b (119901823): band 4.1-like protein 1/2/3 [K23961]
- si:dkey-178k16.1 (119906131): band 4.1-like protein 1/2/3 [K23961]
- epb41l2 (119909580): band 4.1-like protein 1/2/3 [K23961]
- mpp3a (119893309): MAGUK p55 subfamily member 3 [K24049]
- 119915669: MAGUK p55 subfamily member 3 [K24049]
- nphs1 (119897796): nephrin [K24496]
- 119902178: SLIT and NTRK-like protein 1 [K25832]
- slitrk2 (119889333): SLIT and NTRK-like protein 2 [K25833]
- 119900099: SLIT and NTRK-like protein 2 [K25833]
- slitrk3a (119883455): SLIT and NTRK-like protein 3 [K25834]
- 119910292: SLIT and NTRK-like protein 3 [K25834]
- slitrk5 (119902206): SLIT and NTRK-like protein 5 [K25836]
- slitrk5b (119903579): SLIT and NTRK-like protein 5 [K25836]
- slitrk6 (119902194): SLIT and NTRK-like protein 6 [K25837]
- kirrel3b (119883093): LOW QUALITY PROTEIN: kin of IRRE-like protein 3 [K25874]
- kirrel2 (119898303): kirre like nephrin family adhesion molecule 3, like isoform X1 [K25874]
- kirrel1b (119901750): kin of IRRE-like protein 1b isoform X1 [K25874]
- kirrel1a (119912911): kin of IRRE-like protein 1a isoform X1 [K25874]
- ppfia4 (119886573): liprin-alpha-4 isoform X1 [K26226]
- ppfia1 (119889814): liprin-alpha-1 isoform X1 [K26226]
- ppfia3 (119894038): liprin-alpha-3 [K26226]
- 119916359: liprin-alpha-3-like isoform X1 [K26226]
- ppfia2 (119918034): liprin-alpha-2 isoform X1 [K26226]
- 119897733: MAGUK p55 subfamily member 6 [K28619]
- pals2b (119907085): MAGUK p55 subfamily member 6 [K28619]
